A KEGG organism pathway
Organism: Allochromatium tepidum (Prokaryotes > Bacteria > other Gammaproteobacteria > Allochromatium)
The steps and any description are KEGG's general ones. This genome's genes are matched to them by orthology.

## Genes
Atep_r00010: 16S ribosomal RNA [K01977]
Atep_r00060: 16S ribosomal RNA [K01977]
Atep_r00090: 16S ribosomal RNA [K01977]
Atep_r00020: 23S ribosomal RNA [K01980]
Atep_r00050: 23S ribosomal RNA [K01980]
Atep_r00080: 23S ribosomal RNA [K01980]
Atep_r00030: 5S ribosomal RNA [K01985]
Atep_r00040: 5S ribosomal RNA [K01985]
Atep_r00070: 5S ribosomal RNA [K01985]
Atep_00550: 30S ribosomal protein S1 [K02945]
rpsA (Atep_15860): 30S ribosomal protein S1 [K02945]
rpsB (Atep_22560): 30S ribosomal protein S2 [K02967]
rpsC (Atep_13140): 30S ribosomal protein S3 [K02982]
rpsD (Atep_13310): 30S ribosomal protein S4 [K02986]
rpsE (Atep_13250): 30S ribosomal protein S5 [K02988]
rpsF (Atep_14230): 30S ribosomal protein S6 [K02990]
rpsG (Atep_13040): 30S ribosomal protein S7 [K02992]
rpsH (Atep_13220): 30S ribosomal protein S8 [K02994]
rpsI (Atep_01850): 30S ribosomal protein S9 [K02996]
rpsJ (Atep_13070): 30S ribosomal protein S10 [K02946]
rpsK (Atep_13300): 30S ribosomal protein S11 [K02948]
rpsL (Atep_13030): 30S ribosomal protein S12 [K02950]
rpsM (Atep_13290): 30S ribosomal protein S13 [K02952]
rpsN (Atep_13210): 30S ribosomal protein S14 [K02954]
rpsO (Atep_12620): 30S ribosomal protein S15 [K02956]
rpsP (Atep_11770): 30S ribosomal protein S16 [K02959]
rpsQ (Atep_13170): 30S ribosomal protein S17 [K02961]
rpsR (Atep_14240): 30S ribosomal protein S18 [K02963]
rpsS (Atep_13120): 30S ribosomal protein S19 [K02965]
rpsT (Atep_04850): 30S ribosomal protein S20 [K02968]
rpsU (Atep_17280): 30S ribosomal protein S21 [K02970]
rplA (Atep_12980): 50S ribosomal protein L1 [K02863]
rplB (Atep_13110): 50S ribosomal protein L2 [K02886]
rplC (Atep_13080): 50S ribosomal protein L3 [K02906]
rplD (Atep_13090): 50S ribosomal protein L4 [K02926]
rplE (Atep_13200): 50S ribosomal protein L5 [K02931]
rplF (Atep_13230): 50S ribosomal protein L6 [K02933]
rplI (Atep_14260): 50S ribosomal protein L9 [K02939]
rplJ (Atep_12990): 50S ribosomal protein L10 [K02864]
rplK (Atep_12970): 50S ribosomal protein L11 [K02867]
rplL (Atep_13000): 50S ribosomal protein L7/L12 [K02935]
rplM (Atep_01840): 50S ribosomal protein L13 [K02871]
rplN (Atep_13180): 50S ribosomal protein L14 [K02874]
rplO (Atep_13270): 50S ribosomal protein L15 [K02876]
rplP (Atep_13150): 50S ribosomal protein L16 [K02878]
rplQ (Atep_13330): 50S ribosomal protein L17 [K02879]
rplR (Atep_13240): 50S ribosomal protein L18 [K02881]
rplS (Atep_11800): 50S ribosomal protein L19 [K02884]
rplT (Atep_29500): 50S ribosomal protein L20 [K02887]
rplU (Atep_07200): 50S ribosomal protein L21 [K02888]
rplV (Atep_13130): 50S ribosomal protein L22 [K02890]
rplW (Atep_13100): 50S ribosomal protein L23 [K02892]
rplX (Atep_13190): 50S ribosomal protein L24 [K02895]
rplY (Atep_23100): 50S ribosomal protein L25 [K02897]
rpmA (Atep_07210): 50S ribosomal protein L27 [K02899]
rpmB (Atep_00760): 50S ribosomal protein L28 [K02902]
rpmC (Atep_13160): 50S ribosomal protein L29 [K02904]
rpmD (Atep_13260): 50S ribosomal protein L30 [K02907]
rpmE (Atep_00530): 50S ribosomal protein L31 [K02909]
rpmF (Atep_21710): 50S ribosomal protein L32 [K02911]
rpmG (Atep_00750): 50S ribosomal protein L33 [K02913]
rpmH (Atep_29930): 50S ribosomal protein L34 [K02914]
rpmI (Atep_29490): 50S ribosomal protein L35 [K02916]

This pathway is Ribosome - Allochromatium tepidum.
KEGG pathway atep03010
Class: Genetic Information Processing > Translation
